Transport, Outer Membrane Porin in Nocardia harenae NBRC 108248
Subsystem of EMBL GEMs Nocardia harenae NBRC 108248, a genome-scale metabolic model of Nocardia harenae NBRC 108248. It holds 36 reactions and 1 gene.
The model file names no subsystems; reactions are grouped by the subsystem or pathway that their identifiers have in BiGG, VMH, KEGG or MetaCyc, so a group may be only a fragment of its pathway.

1. LalaDgluMdapDala (pentapeptide) transport via diffusion (extracellular to periplasm) (4PEPTtex)
   L-alanine-D-glutamate-meso-2,6-diaminoheptanedioate-D-alanine [extracellular space] <=> L-alanine-D-glutamate-meso-2,6-diaminoheptanedioate-D-alanine [periplasm]

2. GlcNAc-anhMurNAc transport via diffusion (extracellular to periplasm) (ANHGMtex)
   N-Acetyl-D-glucosamine(anhydrous)N-Acetylmuramic acid [extracellular space] <=> N-Acetyl-D-glucosamine(anhydrous)N-Acetylmuramic acid [periplasm]

3. Arsenite transport via diffusion (extracellular to periplasm) (ASO3tex)
   Arsenite [extracellular space] <=> Arsenite [periplasm]

4. Butanesulfonate transport via diffusion (extracellular to periplasm) (BUTSO3tex)
   Butanesulfonate [extracellular space] <=> Butanesulfonate [periplasm]

5. Butyrate transport via diffusion (extracellular to periplasm) (BUTtex)
   Butyrate (n-C4:0) [extracellular space] <=> Butyrate (n-C4:0) [periplasm]

6. Calcium (Ca+2) transport via diffusion (extracellular to periplasm) (CA2tex), EC 3.6.3.8
   Calcium [extracellular space] <=> Calcium [periplasm]

7. Cadmium (Cd+2) transport via diffusion (extracellular to periplasm) (CD2tex)
   Cadmium [extracellular space] <=> Cadmium [periplasm]

8. Choline transport via diffusion (extracellular to periplasm) (CHLtex)
   Choline [extracellular space] <=> Choline [periplasm]

9. Cellobiose transport transport via diffusion extracellular to periplasm (CLBtex)
   Cellobiose [extracellular space] <=> Cellobiose [periplasm]
   Genes: WP_067649498.1

10. Cellobiose transport via permease (CLBtpp)
   Cellobiose [periplasm] => Cellobiose [cytosol]

11. Chloride (Cl-1) transport via diffusion (extracellular to periplasm) (CLtex)
   Chloride [extracellular space] <=> Chloride [periplasm]

12. L-carnitine transport via diffusion (extracellular to periplasm) (CRNtex)
   L-Carnitine [extracellular space] <=> L-Carnitine [periplasm]

13. L-cysteine transport via diffusion (extracellular to periplasm) (CYStex)
   L-Cysteine [extracellular space] <=> L-Cysteine [periplasm]

14. D-arabinose transport via diffusion (extracellular to periplasm) (DARBtex)
   D Arabinose [extracellular space] <=> D Arabinose [periplasm]
   Genes: WP_067649498.1

15. Decanoate transport via diffusion (extracellular to periplasm) (DCAtex)
   Decanoate (n-C10:0) [extracellular space] <=> Decanoate (n-C10:0) [periplasm]

16. D-lactate transport via diffusion (extracellular to periplasm) (D_LACtex)
   D-Lactate [extracellular space] <=> D-Lactate [periplasm]

17. Ethanesulfonate transport via diffusion (extracellular to periplasm) (ETHSO3tex)
   Ethanesulfonate [extracellular space] <=> Ethanesulfonate [periplasm]

18. Iron (II) transport via diffusion (extracellular to periplasm) (FE2tex)
   Fe2+ [extracellular space] <=> Fe2+ [periplasm]

19. Glucose transport via diffusion (extracellular to periplasm) (GLCtex)
   D-Glucose [extracellular space] <=> D-Glucose [periplasm]

20. D-glucuronat transport via diffusion (extracellular to periplasm) (GLCURtex)
   D-Glucuronate [extracellular space] <=> D-Glucuronate [periplasm]

21. Glycine betaine transport via diffusion (extracellular to periplasm) (GLYBtex)
   Glycine betaine [extracellular space] <=> Glycine betaine [periplasm]

22. Glutathione transport via diffusion (extracellular to periplasm) (GTHRDtex)
   Reduced glutathione [extracellular space] <=> Reduced glutathione [periplasm]

23. H2O transport via diffusion (extracellular to periplasm) (H2Otex)
   H2O [extracellular space] <=> H2O [periplasm]
   Genes: none (spontaneous)

24. L-isoleucine transport via diffusion (extracellular to periplasm) (ILEtex)
   L-Isoleucine [extracellular space] <=> L-Isoleucine [periplasm]

25. Inositol transport via diffusion (extracellular to periplasm) (INSTtex)
   Myo-Inositol [extracellular space] <=> Myo-Inositol [periplasm]

26. Isethionate transport via diffusion (extracellular to periplasm) (ISETACtex)
   Isethionic acid [extracellular space] <=> Isethionic acid [periplasm]

27. Melibiose transport via diffusion (extracellular to periplasm) (MELIBtex)
   Melibiose [extracellular space] <=> Melibiose [periplasm]

28. Magnesium (Mg+2) transport via diffusion (extracellular to periplasm) (MG2tex)
   Magnesium [extracellular space] <=> Magnesium [periplasm]

29. Nitrious oxide transport via diffusion (extracellular to periplasm) (N2Otex)
   Nitrous oxide [extracellular space] <=> Nitrous oxide [periplasm]

30. Ammonia transport via diffusion (extracellular to periplasm) (NH4tex)
   Ammonium [extracellular space] <=> Ammonium [periplasm]
   Genes: none (spontaneous)

31. Octanoate transport via diffusion (extracellular to periplasm) (OCTAtex)
   Octanoate (n-C8:0) [extracellular space] <=> Octanoate (n-C8:0) [periplasm]

32. Propionate transport via diffusion (PPAtex)
   Propionate (n-C3:0) [extracellular space] <=> Propionate (n-C3:0) [periplasm]

33. Raffinose transport transport via diffusion extracellular to periplasm (RAFFtex)
   Raffinose [extracellular space] <=> Raffinose [periplasm]
   Genes: WP_067649498.1

34. Shikimate transport via diffusion (extracellular to periplasm) (SKMtex)
   Shikimate [extracellular space] <=> Shikimate [periplasm]

35. Sulfoaceate transport via diffusion (extracellular to periplasm) (SULFACtex)
   Sulfoacetate [extracellular space] <=> Sulfoacetate [periplasm]

36. D-tartrate transport via diffusion (extracellular to periplasm) (TARTRDtex)
   D-tartrate [extracellular space] <=> D-tartrate [periplasm]